Type V secretion system in Cardinium endosymbiont cEper1 of Encarsia pergandiella

Genome GCF_000304455.1 (Bacteroidota); 1 of 4 orthologous groups present.

- TamB, Autotransporter translocation and assembly protein TamB (COG2911): AL022_RS01000 (WP_014934371.1, 1384 aa)
Not found in this genome: FhaC (COG2831), Hia (COG5295), EstA (COG5571)
